DTTP biosynthesis in Lentzea albidocapillata

Class: Pyrimidine metabolism. Proteins placed by automatic annotation (unreviewed entries).

Member: thymidylate synthase (EC 2.1.1.45). Genes: thyA (SAMN05660733_05988, A0A1W2FG94)
  dUMP + (6R)-5,10-methylene-5,6,7,8-tetrahydrofolate = 7,8-dihydrofolate + dTMP [RHEA:12104]
Member: thymidylate synthase (FAD) (EC 2.1.1.148). Genes: thyX (SAMN05660733_03640, A0A1W2E442)
  dUMP + (6R)-5,10-methylene-5,6,7,8-tetrahydrofolate + NADPH + H(+) = dTMP + (6S)-5,6,7,8-tetrahydrofolate + NADP(+) [RHEA:29043]
